Guanine degradation in Peteryoungia ipomoeae

Class: Purine metabolism. Proteins placed by automatic annotation (unreviewed entries).

Sub-pathway: xanthine from guanine
Step 1 of 1: guanine deaminase (EC 3.5.4.3). Genes: guaD (FAA97_00535, A0A4V4HN49)
  guanine + H2O + H(+) = xanthine + NH4(+) [RHEA:14665]
